Organism: Vibrio gazogenes DSM 21264 = NBRC 103151. Proteins placed by automatic annotation (unreviewed entries).

Member: molybdopterin synthase (EC 2.8.1.12). Genes: SAMN02745781_03761 (A0A1M5GDB8)
  2 [molybdopterin-synthase sulfur-carrier protein]-C-terminal-Gly-aminoethanethioate + cyclic pyranopterin phosphate + H2O = molybdopterin + 2 [molybdopterin-synthase sulfur-carrier protein]-C-terminal Gly-Gly + 2 H(+) [RHEA:26333]
Member: molybdopterin molybdotransferase (EC 2.10.1.1). Genes: SAMN02745781_02480 (A0A1M5C874)
  adenylyl-molybdopterin + molybdate = Mo-molybdopterin + AMP + H(+) [RHEA:35047]
Member: GTP 3',8-cyclase (EC 4.1.99.22). Genes: moaA (SAMN02745781_03765, A0A1M5GDU7)
  GTP + AH2 + S-adenosyl-L-methionine = (8S)-3',8-cyclo-7,8-dihydroguanosine 5'-triphosphate + 5'-deoxyadenosine + L-methionine + A + H(+) [RHEA:49576]
Member: cyclic pyranopterin monophosphate synthase (EC 4.6.1.17). Genes: moaC (SAMN02745781_03763, A0A1M5GDI8)
  (8S)-3',8-cyclo-7,8-dihydroguanosine 5'-triphosphate = cyclic pyranopterin phosphate + diphosphate [RHEA:49580]
Other members. Genes: SAMN02745781_03764 (A0A1M5GDP0), SAMN02745781_03762 (A0A1M5GE56)

Pathway: molybdopterin biosynthesis (cofactor biosynthesis) in Vibrio gazogenes DSM 21264 = NBRC 103151.
